Acetyl-CoA biosynthesis in Pseudomonas savastanoi pv. phaseolicola 1448A

Class: Metabolic intermediate biosynthesis. Proteins placed by automatic annotation (unreviewed entries).

Sub-pathway: acetyl-CoA from acetate
Step 2 of 2: phosphate acetyltransferase (EC 2.3.1.8). Genes: pta (PSPPH_1056, Q48MP6)
  acetyl-CoA + phosphate = acetyl phosphate + CoA [RHEA:19521]
